ecModel (Yeast-Species-GEMs, ec_Eremothecium_sinecaudum_GEM): Reactions with no subsystem (part 1 of 15)
Organism: Eremothecium sinecaudum
2982 reactions and 502 genes.

- 4-amino-4-deoxychorismate → 4-aminobenzoate + H+ + pyruvate in the cytoplasm. 4-aminobenzoate synthase (EC 4.1.3.38), encoded by ABZ2 [A0A109UZ67_9SACH].
- 4-aminobenzoate [cytoplasm] → 4-aminobenzoate [extracellular]. 4-aminobenzoate transport, no gene assigned.
- 4-aminobenzoate [extracellular] → 4-aminobenzoate [cytoplasm]. 4-aminobenzoate transport (reversible), no gene assigned.
- 4-aminobenzoate [cytoplasm] → 4-aminobenzoate [mitochondrion]. 4-aminobenzoate transport, no gene assigned.
- 4-aminobenzoate [mitochondrion] → 4-aminobenzoate [cytoplasm]. 4-aminobenzoate transport (reversible), no gene assigned.
- H+ [cytoplasm] + pyruvate [cytoplasm] → H+ [mitochondrion] + pyruvate [mitochondrion]. pyruvate transport, encoded by (MPC1 [A0A0X8HTU9_9SACH] and MPC3 [A0A0X8HRW0_9SACH]) or (MPC1 [A0A0X8HTU9_9SACH] and MPC2 [YHR162W]).
- (R)-lactate [cytoplasm] + pyruvate [mitochondrion] → (R)-lactate [mitochondrion] + pyruvate [cytoplasm]. D-lactate/pyruvate antiport, no gene assigned.
- (R)-lactate [mitochondrion] + pyruvate [cytoplasm] → (R)-lactate [cytoplasm] + pyruvate [mitochondrion]. D-lactate/pyruvate antiport (reversible), no gene assigned.
- (R)-lactate [cytoplasm] + H+ [cytoplasm] → (R)-lactate [mitochondrion] + H+ [mitochondrion]. D-lactate transport, no gene assigned.
- (R)-lactate + H+ → H2O + methylglyoxal in the cytoplasm. (R)-lactate hydro-lyase (EC 4.2.1.130), encoded by SNO4 [YMR322C] or HSP33 [YOR391C] or HSP32 [YPL280W].
- H2O + methylglyoxal → (R)-lactate + H+ in the cytoplasm. (R)-lactate hydro-lyase (reversible) (EC 4.2.1.130), encoded by SNO4 [YMR322C] or HSP33 [YOR391C] or HSP32 [YPL280W].
- H+ + 2 pyruvate → CO2 + (2S)-2-acetolactate in the cytoplasm. pyruvate:pyruvate acetaldehydetransferase (decarboxylating); (S)-2-acetolactate pyruvate-lyase (carboxylating) (EC 2.2.1.6), no gene assigned.
- H+ + NADPH + (2S)-2-acetolactate → NADP(+) + (R)-2,3-dihydroxy-3-methylbutanoate in the cytoplasm. (R)-2,3-dihydroxy-3-methylbutanoate:NADP+ oxidoreductase (isomerizing) (reversible) (EC 1.1.1.383, 1.1.1.86), no gene assigned.
- NADP(+) [cytoplasm] → NADP(+) [endoplasmic reticulum]. NADP(+) transport, no gene assigned.
- NADP(+) [endoplasmic reticulum] → NADP(+) [cytoplasm]. NADP(+) transport (reversible), no gene assigned.
- NADP(+) [cytoplasm] → NADP(+) [endoplasmic reticulum membrane]. NADP(+) transport, cytoplasm-ER membrane, no gene assigned.
- NADP(+) [endoplasmic reticulum membrane] → NADP(+) [cytoplasm]. NADP(+) transport, cytoplasm-ER membrane (reversible), no gene assigned.
- NADP(+) [cytoplasm] → NADP(+) [lipid particle]. NADP(+) transport, cytoplasm-lipid particle, no gene assigned.
- NADP(+) [lipid particle] → NADP(+) [cytoplasm]. NADP(+) transport, cytoplasm-lipid particle (reversible), no gene assigned.
- NADP(+) + (S)-benzoin → H+ + NADPH + benzil in the cytoplasm. Benzil reductase ((S)-benzoin forming) IRC24 (EC 1.1.1.320) (Increased recombination centers protein 24), encoded by IRC24 [A0A0X8HT28_9SACH].
- H+ + NADPH + benzil → NADP(+) + (S)-benzoin in the cytoplasm. Benzil reductase ((S)-benzoin forming) IRC24 (EC 1.1.1.320) (Increased recombination centers protein 24) (reversible), encoded by IRC24 [A0A0X8HT28_9SACH].
- CoA + NADP(+) + 3-oxopropanoate → acetyl-CoA + CO2 + NADPH in the cytoplasm. 3-Oxopropanoate:NADP+ oxidoreductase (decarboxylating, CoA-acetylating) (EC 1.2.1.-, 1.2.1.18), no gene assigned.
- 2-methylbutanol + acetyl-CoA → 2-methylbutyl acetate + CoA in the cytoplasm. alcohol acetyltransferase (2-methylbutanol) (EC 2.3.1.84), encoded by ATF1 [YOR377W].
- 2-methylbutyl acetate [cytoplasm] → 2-methylbutyl acetate [extracellular]. 2-methylbutyl transport, no gene assigned.
- acetyl-CoA + ethanol → CoA + ethyl acetate in the cytoplasm. alcohol acetyltransferase (ethanol) (EC 2.3.1.84), encoded by ATF1 [YOR377W].
- ethyl acetate + H2O → acetate + ethanol + H+ in the cytoplasm. ethyl acetate-hydrolyzing esterase (EC 3.1.-.-), encoded by IAH1 [A0A109UZL3_9SACH].
- acetate [cytoplasm] → acetate [extracellular]. acetate transport, encoded by ADY2 [YCR010C].
- acetate [extracellular] → acetate [cytoplasm]. acetate transport (reversible), encoded by ADY2 [YCR010C].
- acetate [cytoplasm] → acetate [nucleus]. acetate transport, no gene assigned.
- acetate [nucleus] → acetate [cytoplasm]. acetate transport (reversible), no gene assigned.
- acetate + H+ + Hydroquinone → H2O + 4-hydroxyphenyl acetate in the cytoplasm. Carboxylic ester hydrolases (EC 3.1.1.-, 3.1.1.2), no gene assigned.
- acetate [cytoplasm] → acetate [endoplasmic reticulum]. acetate transport, no gene assigned.
- acetate [endoplasmic reticulum] → acetate [cytoplasm]. acetate transport (reversible), no gene assigned.
- acetate + L-methionine → H2O + N(alpha)-acetyl-L-methionine in the cytoplasm. N-Acyl-Aliphatic-L-Amino Acid Amidohydrolase (reversible) (EC 3.5.1.14), no gene assigned.
- H2O + N(alpha)-acetyl-L-methionine → acetate + L-methionine in the cytoplasm. N-Acyl-Aliphatic-L-Amino Acid Amidohydrolase (EC 3.5.1.14), no gene assigned.
- H2O + L-methionine + TRX1 disulphide → TRX1 + L-methionine (S)-S-oxide in the cytoplasm. L-methionine:thioredoxin-disulfide S-oxidoreductase (EC 1.8.4.11), encoded by MXR1 [A0A0X8HWG5_9SACH].
- hydrogen peroxide + TRX1 → 2 H2O + TRX1 disulphide in the cytoplasm. hydrogen peroxide reductase (thioredoxin) (EC 1.11.1.15), encoded by (TSA2 [YDR453C] and TRX2 [A0A120K0T5_9SACH]) or (TSA2 [YDR453C] and TRX1 [YLR043C]).
- TRX1 disulphide [cytoplasm] → TRX1 disulphide [peroxisome]. oxidized thioredoxin transport, no gene assigned.
- TRX1 disulphide [peroxisome] → TRX1 disulphide [cytoplasm]. oxidized thioredoxin transport (reversible), no gene assigned.
- TRX1 disulphide [cytoplasm] → TRX1 disulphide [nucleus]. TRX1 disulphide transport, no gene assigned.
- TRX1 disulphide [nucleus] → TRX1 disulphide [cytoplasm]. TRX1 disulphide transport (reversible), no gene assigned.
- ATP + TRX1 → dATP + H2O + TRX1 disulphide in the cytoplasm. ribonucleoside-triphosphate reductase (ATP), encoded by TRX2 [A0A120K0T5_9SACH].
- dATP + H+ + H2O → ammonium + dITP in the cytoplasm. dATP deamination, no gene assigned.
- dATP + H2O + 6.1866e-07 prot_A0A109UZM9 → dAMP + diphosphate + H+ in the cytoplasm. Inosine triphosphate pyrophosphatase (ITPase) (Inosine triphosphatase) (EC 3.6.1.9) (Hydroxylaminopurine sensitivity protein 1) (Non-canonical purine NTP pyrophosphatase) (Non-standard purine NTP pyrophosphatase) (Nucleoside-triphosphate diphosphatase) (Nucleoside-triphosphate pyrophosphatase) (NTPase) (No1), encoded by HAM1 [A0A109UZM9_9SACH].
- dAMP + H2O → 2'-deoxyadenosine + phosphate in the cytoplasm. 5'-nucleotidase (dAMP), no gene assigned.
- 0.0036 dAMP + 0.0024 dCMP + 0.0024 dGMP + 0.0036 dTMP → DNA in the cytoplasm. DNA pseudoreaction, no gene assigned.
- 55.3 ATP + 55.3 H2O + lipid + protein + carbohydrate + RNA + DNA + cofactor + ion → 55.3 ADP + biomass + 55.3 H+ + 55.3 phosphate in the cytoplasm. biomass pseudoreaction, no gene assigned.
- ATP + dAMP + 1.1111e-05 prot_A0A0X8HV61 → ADP + dADP in the cytoplasm. deoxyadenylate kinase (No1), encoded by FAP7 [A0A0X8HV61_9SACH].
- dADP [cytoplasm] → dADP [nucleus]. dADP transport, no gene assigned.
- dADP [nucleus] → dADP [cytoplasm]. dADP transport (reversible), no gene assigned.
- dADP + H+ + H2O → ammonium + dIDP in the cytoplasm. dADP deamination, no gene assigned.
- ADP + dADP + 3.5476e-07 prot_A0A0X8HV61 → ATP + dAMP in the cytoplasm. deoxyadenylate kinase (reversible) (No1), encoded by FAP7 [A0A0X8HV61_9SACH].
- CTP + TRX1 → dCTP + H2O + TRX1 disulphide in the cytoplasm. ribonucleoside-triphosphate reductase (CTP), encoded by TRX2 [A0A120K0T5_9SACH].
- GTP + TRX1 → dGTP + H2O + TRX1 disulphide in the cytoplasm. ribonucleoside-triphosphate reductase (GTP), encoded by TRX2 [A0A120K0T5_9SACH].
- dGTP + H2O → dGDP + H+ + phosphate in the cytoplasm. nucleoside-triphosphatase (dGTP), no gene assigned.
- dGDP [cytoplasm] → dGDP [nucleus]. dGDP transport, no gene assigned.
- dGDP [nucleus] → dGDP [cytoplasm]. dGDP transport (reversible), no gene assigned.
- dGDP + H2O → dGMP + H+ + phosphate in the cytoplasm. nucleoside-diphosphatase (dGDP), no gene assigned.
- dGMP + H2O → 2'-deoxyguanosine + phosphate in the cytoplasm. 5'-nucleotidase (dGMP), no gene assigned.
- dGTP + H2O + 6.1866e-07 prot_A0A109UZM9 → dGMP + diphosphate + H+ in the cytoplasm. 2'-Deoxyguanosine 5'-triphosphate diphosphohydrolase (No1), encoded by HAM1 [A0A109UZM9_9SACH].
- UTP + TRX1 → dUTP + H2O + TRX1 disulphide in the cytoplasm. ribonucleoside-triphosphate reductase (UTP), encoded by TRX2 [A0A120K0T5_9SACH].
- TRX1 [cytoplasm] → TRX1 [peroxisome]. reduced thioredoxin transport, no gene assigned.
- TRX1 [peroxisome] → TRX1 [cytoplasm]. reduced thioredoxin transport (reversible), no gene assigned.
- TRX1 + L-methionine (S)-S-oxide → H2O + L-methionine + TRX1 disulphide in the cytoplasm. L-methionine:thioredoxin-disulfide S-oxidoreductase (reversible) (EC 1.8.4.11), encoded by MXR1 [A0A0X8HWG5_9SACH].
- L-methionine [cytoplasm] → L-methionine [vacuole]. L-methionine transport, vacuoluar, no gene assigned.
- L-methionine [vacuole] → L-methionine [cytoplasm]. L-methionine transport, vacuoluar (reversible), no gene assigned.
- H+ [cytoplasm] + L-methionine [cytoplasm] → H+ [extracellular] + L-methionine [extracellular]. L-methionine transport (reversible), encoded by BAP2 [YBR068C] or AGP1 [YCL025C] or BAP3 [YDR046C] or AW171_hschr31352 [A0A120K1L6_9SACH] or MUP1 [A0A109UVS5_9SACH] or GAP1 [YKR039W].
- H+ [extracellular] + L-methionine [extracellular] → H+ [cytoplasm] + L-methionine [cytoplasm]. L-methionine transport, encoded by BAP2 [YBR068C] or AGP1 [YCL025C] or BAP3 [YDR046C] or AW171_hschr31352 [A0A120K1L6_9SACH] or MUP1 [A0A109UVS5_9SACH] or GAP1 [YKR039W].
- L-methionine + L-alanine → pmet_r_4156_REV in the vacuole. Methionine aminopeptidase 2 (MAP 2) (MetAP 2) (EC 3.4.11.18) (Peptidase M) (reversible) (arm), encoded by MAP2 [A0A0X8HS27_9SACH] or MAP1 [A0A120K159_9SACH].
- 1.177e-05 prot_A0A0X8HS27 [cytoplasm] + pmet_r_4156_REV [vacuole] → H2O [vacuole] + Met-Ala [vacuole]. Methionine aminopeptidase 2 (MAP 2) (MetAP 2) (EC 3.4.11.18) (Peptidase M) (reversible) (No1), encoded by MAP2 [A0A0X8HS27_9SACH].
- H+ [vacuole] + Met-Ala [vacuole] → H+ [cytoplasm] + Met-Ala [cytoplasm]. Met-Ala transport via proton symport (cytosol to vacuole) (reversible), no gene assigned.
- H+ [cytoplasm] + Met-Ala [cytoplasm] → H+ [vacuole] + Met-Ala [vacuole]. Met-Ala transport via proton symport (cytosol to vacuole), no gene assigned.
- H2O + Met-Ala → pmet_r_4156 in the vacuole. Methionine aminopeptidase 2 (MAP 2) (MetAP 2) (EC 3.4.11.18) (Peptidase M) (arm), encoded by MAP2 [A0A0X8HS27_9SACH] or MAP1 [A0A120K159_9SACH].
- pmet_r_4156 [vacuole] + 1.177e-05 prot_A0A0X8HS27 [cytoplasm] → L-methionine [vacuole] + L-alanine [vacuole]. Methionine aminopeptidase 2 (MAP 2) (MetAP 2) (EC 3.4.11.18) (Peptidase M) (No1), encoded by MAP2 [A0A0X8HS27_9SACH].
- L-alanine + L-glycine → H2O + Ala-Gly in the vacuole. Vacuolar aminopeptidase 1 (EC 3.4.11.22) (Aminopeptidase yscI) (Leucine aminopeptidase IV) (LAPIV) (Lysosomal aminopeptidase III) (Polypeptidase) (Vacuolar aminopeptidase I) (reversible), encoded by APE1 [A0A109UWJ7_9SACH].
- H2O + Ala-Gly → L-alanine + L-glycine in the vacuole. Vacuolar aminopeptidase 1 (EC 3.4.11.22) (Aminopeptidase yscI) (Leucine aminopeptidase IV) (LAPIV) (Lysosomal aminopeptidase III) (Polypeptidase) (Vacuolar aminopeptidase I), encoded by APE1 [A0A109UWJ7_9SACH].
- L-leucine + L-alanine → H2O + Ala-Leu in the vacuole. Vacuolar aminopeptidase 1 (EC 3.4.11.22) (Aminopeptidase yscI) (Leucine aminopeptidase IV) (LAPIV) (Lysosomal aminopeptidase III) (Polypeptidase) (Vacuolar aminopeptidase I) (reversible), encoded by APE1 [A0A109UWJ7_9SACH].
- H2O + Ala-Leu → L-leucine + L-alanine in the vacuole. Vacuolar aminopeptidase 1 (EC 3.4.11.22) (Aminopeptidase yscI) (Leucine aminopeptidase IV) (LAPIV) (Lysosomal aminopeptidase III) (Polypeptidase) (Vacuolar aminopeptidase I), encoded by APE1 [A0A109UWJ7_9SACH].
- H+ [vacuole] + L-alanine [vacuole] → H+ [cytoplasm] + L-alanine [cytoplasm]. L-alanine transport in via proton symport (reversible), no gene assigned.
- L-alanine + pimeloyl-CoA → 8-amino-7-oxononanoate + CO2 + CoA + 4 H+ in the cytoplasm. 8-amino-7-oxononanoate synthase, encoded by YAR069W-A or YHR214W-F.
- 2-oxoglutarate + L-alanine → L-glutamate + pyruvate in the cytoplasm. L-Alanine:2-oxoglutarate aminotransferase (EC 2.6.1.2), encoded by ALT2 [YDR111C].
- L-aspartate [mitochondrion] + L-glutamate [cytoplasm] → L-aspartate [cytoplasm] + L-glutamate [mitochondrion]. aspartate-glutamate transporter, encoded by AGC1 [A0A0X8HW90_9SACH].
- L-aspartate [cytoplasm] + L-glutamate [peroxisome] → L-aspartate [peroxisome] + L-glutamate [cytoplasm]. aspartate-glutamate transporter, no gene assigned.
- L-aspartate [peroxisome] + L-glutamate [cytoplasm] → L-aspartate [cytoplasm] + L-glutamate [peroxisome]. aspartate-glutamate transporter (reversible), no gene assigned.
- H+ [cytoplasm] + L-aspartate [cytoplasm] → H+ [extracellular] + L-aspartate [extracellular]. L-aspartate transport (reversible), encoded by GAP1 [YKR039W] or DIP5 [A0A109UW57_9SACH].
- H+ [extracellular] + L-aspartate [extracellular] → H+ [cytoplasm] + L-aspartate [cytoplasm]. L-aspartate transport, encoded by GAP1 [YKR039W] or DIP5 [A0A109UW57_9SACH].
- L-glutamate [cytoplasm] → L-glutamate [mitochondrion]. L-glutamate transport, encoded by AGC1 [A0A0X8HW90_9SACH].
- L-glutamate + N(2)-acetyl-L-ornithine → N-acetyl-L-glutamate + ornithine in the mitochondrion. ornithine transacetylase (EC 2.3.1.1, 2.3.1.35), encoded by A0A109UZC5_9SACH.
- N-acetyl-L-glutamate [mitochondrion] → N-acetyl-L-glutamate [cytoplasm]. N-acetyl-L-glutamate transport (reversible), no gene assigned.
- N-acetyl-L-glutamate [cytoplasm] → N-acetyl-L-glutamate [mitochondrion]. N-acetyl-L-glutamate transport, no gene assigned.
- N-acetyl-L-glutamate [cytoplasm] → N-acetyl-L-glutamate [extracellular]. N-acetyl-L-glutamate transport (reversible), no gene assigned.
- N-acetyl-L-glutamate [extracellular] → N-acetyl-L-glutamate [cytoplasm]. N-acetyl-L-glutamate transport, no gene assigned.
- H+ [cytoplasm] + ornithine [mitochondrion] → H+ [mitochondrion] + ornithine [cytoplasm]. ornithine transport, encoded by ORT1 [A0A0X8HTP5_9SACH].
- H+ [cytoplasm] + ornithine [cytoplasm] → H+ [extracellular] + ornithine [extracellular]. orntithine transport (reversible), encoded by CAN1 [YEL063C] or GAP1 [YKR039W].
- H+ [extracellular] + ornithine [extracellular] → H+ [cytoplasm] + ornithine [cytoplasm]. orntithine transport, encoded by CAN1 [YEL063C] or GAP1 [YKR039W].
- 2-acetamido-5-oxopentanoate + L-glutamate → 2-oxoglutarate + N(2)-acetyl-L-ornithine in the mitochondrion. acteylornithine transaminase (EC 2.6.1.11), no gene assigned.
- (S)-malate [cytoplasm] + 2-oxoglutarate [mitochondrion] → (S)-malate [mitochondrion] + 2-oxoglutarate [cytoplasm]. oxoglutarate/malate exchange, encoded by ODC2 [YOR222W] or AW171_hschr31636 [A0A120K1V3_9SACH].
- (S)-malate [mitochondrion] + citrate [cytoplasm] → (S)-malate [cytoplasm] + citrate [mitochondrion]. citrate transport, encoded by CTP1 [A0A0X8HV31_9SACH].
- (S)-malate [cytoplasm] + citrate [peroxisome] → (S)-malate [peroxisome] + citrate [cytoplasm]. citrate/malate antiport, no gene assigned.
- (S)-malate [peroxisome] + oxaloacetate [cytoplasm] → (S)-malate [cytoplasm] + oxaloacetate [peroxisome]. malate/oxaloacetate shuttle, no gene assigned.
- (S)-malate [cytoplasm] + citrate [mitochondrion] → (S)-malate [mitochondrion] + citrate [cytoplasm]. citrate transport (reversible), encoded by CTP1 [A0A0X8HV31_9SACH].
- citrate [cytoplasm] + phosphoenolpyruvate [mitochondrion] → citrate [mitochondrion] + phosphoenolpyruvate [cytoplasm]. citrate transport, encoded by CTP1 [A0A0X8HV31_9SACH].
- 2-oxoglutarate [cytoplasm] + citrate [mitochondrion] → 2-oxoglutarate [mitochondrion] + citrate [cytoplasm]. AKG transporter, mitochonrial, encoded by YHM2 [A0A0X8HRR7_9SACH].
- 2-oxoadipic acid [cytoplasm] + 2-oxoglutarate [mitochondrion] → 2-oxoadipic acid [mitochondrion] + 2-oxoglutarate [cytoplasm]. 2-oxoadipate and 2-oxoglutarate transport (reversible), encoded by ODC2 [YOR222W] or AW171_hschr31636 [A0A120K1V3_9SACH].
- 2-oxoadipic acid [mitochondrion] + 2-oxoglutarate [cytoplasm] → 2-oxoadipic acid [cytoplasm] + 2-oxoglutarate [mitochondrion]. 2-oxoadipate and 2-oxoglutarate transport, encoded by ODC2 [YOR222W] or AW171_hschr31636 [A0A120K1V3_9SACH].
- 2-oxoglutarate [mitochondrion] + citrate [cytoplasm] → 2-oxoglutarate [cytoplasm] + citrate [mitochondrion]. AKG transporter, mitochonrial (reversible), encoded by YHM2 [A0A0X8HRR7_9SACH].
- 2-oxoglutarate [cytoplasm] → 2-oxoglutarate [nucleus]. 2-oxoglutarate transport, no gene assigned.
- 2-oxoglutarate [nucleus] → 2-oxoglutarate [cytoplasm]. 2-oxoglutarate transport (reversible), no gene assigned.
- 2-oxoglutarate [cytoplasm] → 2-oxoglutarate [peroxisome]. AKG transporter, peroxisome, no gene assigned.
- 2-oxoglutarate [peroxisome] → 2-oxoglutarate [cytoplasm]. AKG transporter, peroxisome (reversible), no gene assigned.
- (S)-malate [extracellular] + 2-oxoglutarate [cytoplasm] → (S)-malate [cytoplasm] + 2-oxoglutarate [extracellular]. alpha-ketoglutarate/malate transporter, no gene assigned.
- (S)-malate [cytoplasm] + 2-oxoglutarate [extracellular] → (S)-malate [extracellular] + 2-oxoglutarate [cytoplasm]. alpha-ketoglutarate/malate transporter (reversible), no gene assigned.
- (S)-malate [extracellular] → (S)-malate [cytoplasm]. L-malate transport, no gene assigned.
- (S)-malate [cytoplasm] → (S)-malate [extracellular]. L-malate transport (reversible), no gene assigned.
- (S)-malate [cytoplasm] + oxaloacetate [peroxisome] → (S)-malate [peroxisome] + oxaloacetate [cytoplasm]. malate/oxaloacetate shuttle (reversible), no gene assigned.
- (S)-malate [peroxisome] + citrate [cytoplasm] → (S)-malate [cytoplasm] + citrate [peroxisome]. citrate/malate antiport (reversible), no gene assigned.
- citrate [peroxisome] + isocitrate [cytoplasm] → citrate [cytoplasm] + isocitrate [peroxisome]. citrate/isocitrate antiport (reversible), no gene assigned.
- citrate [cytoplasm] + isocitrate [mitochondrion] → citrate [mitochondrion] + isocitrate [cytoplasm]. citrate transport, encoded by CTP1 [A0A0X8HV31_9SACH].
- citrate [mitochondrion] + phosphoenolpyruvate [cytoplasm] → citrate [cytoplasm] + phosphoenolpyruvate [mitochondrion]. citrate transport (reversible), encoded by CTP1 [A0A0X8HV31_9SACH].
- citrate [cytoplasm] + isocitrate [peroxisome] → citrate [peroxisome] + isocitrate [cytoplasm]. citrate/isocitrate antiport, no gene assigned.
- citrate [mitochondrion] + isocitrate [cytoplasm] → citrate [cytoplasm] + isocitrate [mitochondrion]. citrate transport (reversible), encoded by CTP1 [A0A0X8HV31_9SACH].
- citrate [cytoplasm] → citrate [extracellular]. citrate transport (reversible), no gene assigned.
- citrate [extracellular] → citrate [cytoplasm]. citrate transport, no gene assigned.
- isocitrate [mitochondrion] + 0.00025253 prot_A0A109UYG4 [cytoplasm] → citrate [mitochondrion]. citrate hydroxymutase (reversible) (No1), encoded by ACO2 [A0A109UYG4_9SACH].
- citrate [mitochondrion] + 5.2411e-05 prot_A0A109UYG4 [cytoplasm] → isocitrate [mitochondrion]. citrate hydroxymutase (No1), encoded by ACO2 [A0A109UYG4_9SACH].
- H+ [cytoplasm] + oxaloacetate [cytoplasm] → H+ [mitochondrion] + oxaloacetate [mitochondrion]. oxaloacetate transport, encoded by OAC1 [A0A125RDY0_9SACH].
- oxaloacetate [cytoplasm] → oxaloacetate [extracellular]. oxaloacetate transport, no gene assigned.
- oxaloacetate [extracellular] → oxaloacetate [cytoplasm]. oxaloacetate transport (reversible), no gene assigned.
- H+ + oxaloacetate → CO2 + pyruvate in the cytoplasm. oxaloacetate carboxy-lyase (pyruvate-forming) (EC 4.1.3.17, 4.1.1.3), encoded by AW171_hschr42669 [A0A0X8HSQ1_9SACH].
- 2 pyruvate → 4-hydroxy-4-methyl-2-oxoglutarate in the cytoplasm. 4-hydroxy-4-methyl-2-oxoglutarate pyruvate-lyase (pyruvate-forming) (reversible) (EC 4.1.3.17, 4.1.1.3), encoded by AW171_hschr42669 [A0A0X8HSQ1_9SACH].
- 4-hydroxy-4-methyl-2-oxoglutarate → 2 pyruvate in the cytoplasm. 4-hydroxy-4-methyl-2-oxoglutarate pyruvate-lyase (pyruvate-forming) (EC 4.1.3.17, 4.1.1.3), encoded by AW171_hschr42669 [A0A0X8HSQ1_9SACH].
- L-glutamate + pyruvate → 2-oxoglutarate + L-alanine in the cytoplasm. L-Alanine:2-oxoglutarate aminotransferase (reversible) (EC 2.6.1.2), encoded by ALT2 [YDR111C].
- 2-oxoglutarate + beta-alanine → L-glutamate + 3-oxopropanoate in the cytoplasm. beta-alanine:2-oxoglutarate aminotransferase (EC 2.6.1.19, 2.6.1.55), no gene assigned.
- L-glutamate [cytoplasm] → L-glutamate [nucleus]. L-glutamate transport, no gene assigned.
- L-glutamate [nucleus] → L-glutamate [cytoplasm]. L-glutamate transport (reversible), no gene assigned.
- 2-oxobutanoate + L-glutamate → 2-oxoglutarate + 2-aminobutanoate in the cytoplasm. 2-aminobutanoate:2-oxoglutarate aminotransferase (EC 2.6.1.42), no gene assigned.
- 2-oxoglutarate + oxygen + N(6),N(6),N(6)-trimethyl-L-lysine → CO2 + succinate + 3-hydroxy-N(6),N(6),N(6)-trimethyl-L-lysine in the cytoplasm. N6,N6,N6-Trimethyl-L-lysine,2-oxoglutarate:oxygen oxidoreductase (3-hydroxylating) (EC 1.14.11.8), encoded by AW171_hschr31887 [A0A0X8HRD3_9SACH].
- fumarate [mitochondrion] + succinate [cytoplasm] → fumarate [cytoplasm] + succinate [mitochondrion]. succinate-fumarate transport, encoded by SFC1 [A0A0X8HR31_9SACH].
- FADH2 + fumarate → FAD + succinate in the cytoplasm. soluble fumarate reductase (EC 1.3.1.6), encoded by FRD1 [YEL047C].
- FAD + succinate → FADH2 + fumarate in the cytoplasm. soluble fumarate reductase (reversible) (EC 1.3.1.6), encoded by FRD1 [YEL047C].
- FMNH2 + fumarate → FMN + succinate in the cytoplasm. fumarate reductase (FMN) (EC 1.3.1.6), encoded by FRD1 [YEL047C].
- FMN + H2O → phosphate + riboflavin in the cytoplasm. riboflavin-5-phosphate phosphohydrolase (EC 3.1.3.2), encoded by DIA3 [YDL024C].
- riboflavin [cytoplasm] → riboflavin [mitochondrion]. riboflavin transport, no gene assigned.
- 0.00019 CoA + 0.00099 riboflavin → cofactor in the cytoplasm. cofactor pseudoreaction, no gene assigned.
- phosphate + riboflavin → FMN + H2O in the cytoplasm. riboflavin-5-phosphate phosphohydrolase (reversible) (EC 3.1.3.2), encoded by DIA3 [YDL024C].
- FMN + succinate → FMNH2 + fumarate in the cytoplasm. fumarate reductase (FMN) (reversible) (EC 1.3.1.6), encoded by FRD1 [YEL047C].
- FMNH2 + oxygen + 2-hydroxyethane-1-sulfonate → FMN + glycolaldehyde + H+ + H2O + sulphite in the cytoplasm. FMNH2-dependent alkanesulfonate monooxygenase (EC 1.14.14.5), no gene assigned.
- glycolaldehyde [cytoplasm] → glycolaldehyde [mitochondrion]. glycoaldehyde transport, no gene assigned.
- glycolaldehyde [mitochondrion] → glycolaldehyde [cytoplasm]. glycoaldehyde transport (reversible), no gene assigned.
- glycolaldehyde [cytoplasm] → glycolaldehyde [extracellular]. glycoaldehyde transport (reversible), no gene assigned.
- glycolaldehyde [extracellular] → glycolaldehyde [cytoplasm]. glycoaldehyde transport, no gene assigned.
- sulphite [cytoplasm] → sulphite [mitochondrion]. sulphite transport, no gene assigned.
- H+ + sulphite + thiocyanate → hydrogen cyanide + thiosulfate in the mitochondrion. thiosulfate:cyanide sulfurtranserase (reversible) (EC 2.8.1.1, 2.8.1.-), encoded by RDL1 [YOR285W] or AW171_hschr260 [A0A120K0P4_9SACH].
- hydrogen cyanide + thiosulfate → H+ + sulphite + thiocyanate in the mitochondrion. thiosulfate:cyanide sulfurtranserase (EC 2.8.1.1, 2.8.1.-), encoded by RDL1 [YOR285W] or AW171_hschr260 [A0A120K0P4_9SACH].
- sulphite [mitochondrion] → sulphite [cytoplasm]. sulphite transport (reversible), no gene assigned.
- thiosulfate [mitochondrion] → thiosulfate [cytoplasm]. thiosulfate transport (reversible), no gene assigned.
- thiosulfate [cytoplasm] → thiosulfate [mitochondrion]. thiosulfate transport, no gene assigned.
- 2 ferrocytochrome c [mitochondrion] + 2 thiosulfate [cytoplasm] → 2 ferricytochrome c [mitochondrion] + tetrathionate [cytoplasm]. thiosulfate:ferricytochrome-c oxidoreductase (reversible) (EC 1.8.2.2), no gene assigned.
- 2 ferricytochrome c [mitochondrion] + tetrathionate [cytoplasm] → 2 ferrocytochrome c [mitochondrion] + 2 thiosulfate [cytoplasm]. thiosulfate:ferricytochrome-c oxidoreductase (EC 1.8.2.2), no gene assigned.
- ferrocytochrome c [mitochondrion] + 1.266 H+ [mitochondrion] + 0.25 oxygen [mitochondrion] → ferricytochrome c [mitochondrion] + 0.633 H+ [cytoplasm] + 0.5 H2O [mitochondrion]. ferrocytochrome-c:oxygen oxidoreductase (EC 1.9.3.1), no gene assigned.
- 2 ferricytochrome c [mitochondrion] + 1.266 H+ [mitochondrion] + ubiquinol-6 [mitochondrion] → 2 ferrocytochrome c [mitochondrion] + 2.532 H+ [cytoplasm] + ubiquinone-6 [mitochondrion]. ubiquinol:ferricytochrome c reductase (EC 1.10.2.2), no gene assigned.
- thiosulfate [cytoplasm] → thiosulfate [extracellular]. thiosulfate transport (reversible), no gene assigned.
- thiosulfate [extracellular] → thiosulfate [cytoplasm]. thiosulfate transport, no gene assigned.
- tetrathionate [cytoplasm] → tetrathionate [extracellular]. etrathionate transport via diffusion (reversible), no gene assigned.
- tetrathionate [extracellular] → tetrathionate [cytoplasm]. etrathionate transport via diffusion, no gene assigned.
- fumarate [cytoplasm] → fumarate [extracellular]. formate transport (reversible), no gene assigned.
- fumarate [extracellular] → fumarate [cytoplasm]. formate transport, no gene assigned.
- succinate [cytoplasm] → succinate [extracellular]. succinate transport (reversible), no gene assigned.
- succinate [extracellular] → succinate [cytoplasm]. succinate transport, no gene assigned.
- 2-oxobutanoate + ammonium + H+ + succinate → H2O + O-succinyl-L-homoserine in the cytoplasm. O-Succinyl-L-homoserine succinate-lyase (deaminating; 2-oxobutanoate-forming) (reversible) (EC 2.5.1.48), encoded by YLL058W or YML082W [A0A0X8HVD8_9SACH].
- H2O + O-succinyl-L-homoserine → 2-oxobutanoate + ammonium + H+ + succinate in the cytoplasm. O-Succinyl-L-homoserine succinate-lyase (deaminating; 2-oxobutanoate-forming) (EC 2.5.1.48), encoded by YLL058W or YML082W [A0A0X8HVD8_9SACH].
- 2-oxobutanoate [cytoplasm] → 2-oxobutanoate [mitochondrion]. 2-oxobutanoate transporter, no gene assigned.
- 2-oxobutanoate [mitochondrion] → 2-oxobutanoate [cytoplasm]. 2-oxobutanoate transporter (reversible), no gene assigned.
- L-homocysteine + succinate → hydrogen sulfide + O-succinyl-L-homoserine in the cytoplasm. O4-succinyl-L-homoserine:hydrogen sulfide S-(3-amino-3-carboxypropyl)transferase; O-succinyl-L-homoserine succinate-lyase (adding hydrogen sulfide) (reversible) (EC 2.5.1.-, 2.5.1.48), encoded by STR2 [YJR130C] or YLL058W or YML082W [A0A0X8HVD8_9SACH].
- hydrogen sulfide + 2 oxygen → H+ + sulphate in the cytoplasm. Hydrogen sulfide oxidation, no gene assigned.
- 3.04e-05 iron(2+) + 0.00363 potassium + 0.00397 sodium + 0.02 sulphate + 0.00129 chloride + 0.00273 Mn(2+) + 0.000748 Zn(2+) + 0.00124254 Mg(2+) → ion in the cytoplasm. ion pseudoreaction, no gene assigned.
- hydrogen sulfide + O-succinyl-L-homoserine → L-homocysteine + succinate in the cytoplasm. O4-succinyl-L-homoserine:hydrogen sulfide S-(3-amino-3-carboxypropyl)transferase; O-succinyl-L-homoserine succinate-lyase (adding hydrogen sulfide) (EC 2.5.1.-, 2.5.1.48), encoded by STR2 [YJR130C] or YLL058W or YML082W [A0A0X8HVD8_9SACH].
- hydrogen sulfide [cytoplasm] → hydrogen sulfide [mitochondrion]. hydrogen sulfide transport, no gene assigned.
- O-acetyl-L-serine + hydrogen sulfide → acetate + L-cysteine in the mitochondrion. O3-acetyl-L-serine:hydrogen-sulfide 2-amino-2-carboxyethyltransferase; O3-acetyl-L-serine acetate-lyase (adding hydrogen sulfide) (EC 2.5.1.47), encoded by MCY1 [A0A0X8HVT9_9SACH].
- acetate + L-cysteine → O-acetyl-L-serine + hydrogen sulfide in the mitochondrion. O3-acetyl-L-serine:hydrogen-sulfide 2-amino-2-carboxyethyltransferase; O3-acetyl-L-serine acetate-lyase (adding hydrogen sulfide) (reversible) (EC 2.5.1.47), encoded by MCY1 [A0A0X8HVT9_9SACH].
- O-acetyl-L-serine [mitochondrion] → O-acetyl-L-serine [cytoplasm]. O-acetyl-L-serine transport (reversible), no gene assigned.
- O-acetyl-L-serine [cytoplasm] → O-acetyl-L-serine [mitochondrion]. O-acetyl-L-serine transport, no gene assigned.
- hydrogen sulfide [mitochondrion] → hydrogen sulfide [cytoplasm]. hydrogen sulfide transport (reversible), no gene assigned.
- (sulfur carrier)-H + L-cysteine → L-alanine + (sulfur carrier)-SH in the mitochondrion. L-cysteine:sulfur-acceptor sulfurtransferase (EC 2.8.1.7), encoded by NFS1 [A0A120K204_9SACH].
- L-alanine [mitochondrion] → L-alanine [cytoplasm]. L-alanine transport, no gene assigned.
- H+ [cytoplasm] + L-alanine [cytoplasm] → H+ [vacuole] + L-alanine [vacuole]. L-alanine transport in via proton symport, no gene assigned.
- H+ [cytoplasm] + L-alanine [cytoplasm] → H+ [extracellular] + L-alanine [extracellular]. L-alanine transport (reversible), encoded by BAP2 [YBR068C] or AGP1 [YCL025C] or BAP3 [YDR046C] or GAP1 [YKR039W] or TAT2 [YOL020W] or PUT4 [A0A120K213_9SACH] or DIP5 [A0A109UW57_9SACH].
- H+ [extracellular] + L-alanine [extracellular] → H+ [cytoplasm] + L-alanine [cytoplasm]. L-alanine transport, encoded by BAP2 [YBR068C] or AGP1 [YCL025C] or BAP3 [YDR046C] or GAP1 [YKR039W] or TAT2 [YOL020W] or PUT4 [A0A120K213_9SACH] or DIP5 [A0A109UW57_9SACH].
- L-alanine + (sulfur carrier)-SH → (sulfur carrier)-H + L-cysteine in the mitochondrion. L-cysteine:sulfur-acceptor sulfurtransferase (reversible) (EC 2.8.1.7), encoded by NFS1 [A0A120K204_9SACH].
- FAD + succinate → FADH2 + fumarate in the mitochondrion. fumarate reductase (reversible) (EC 1.3.1.6), encoded by FRD1 [YEL047C].
- FADH2 + fumarate → FAD + succinate in the mitochondrion. fumarate reductase (EC 1.3.1.6), encoded by FRD1 [YEL047C].
- 2-oxoglutarate [cytoplasm] → 2-oxoglutarate [extracellular]. 2-oxoglutarate transport (reversible), no gene assigned.
- 2-oxoglutarate [extracellular] → 2-oxoglutarate [cytoplasm]. 2-oxoglutarate transport, no gene assigned.
- 2-oxoglutarate + ammonium → H2O + 2-Oxoglutaramate in the cytoplasm. Monoamide of a dicarboxylic acid amidohydrolase (reversible) (EC 3.5.1.3), encoded by NIT3 [YLR351C].
- H2O + 2-Oxoglutaramate → 2-oxoglutarate + ammonium in the cytoplasm. Monoamide of a dicarboxylic acid amidohydrolase (EC 3.5.1.3), encoded by NIT3 [YLR351C].
- 2-oxoglutarate + 2-aminobutanoate → 2-oxobutanoate + L-glutamate in the cytoplasm. 2-aminobutanoate:2-oxoglutarate aminotransferase (reversible) (EC 2.6.1.42), no gene assigned.
- H+ [cytoplasm] + L-glutamate [cytoplasm] → H+ [extracellular] + L-glutamate [extracellular]. L-glutamate transport (reversible), encoded by AGP1 [YCL025C] or GAP1 [YKR039W] or DIP5 [A0A109UW57_9SACH].
- H+ [extracellular] + L-glutamate [extracellular] → H+ [cytoplasm] + L-glutamate [cytoplasm]. L-glutamate transport, encoded by AGP1 [YCL025C] or GAP1 [YKR039W] or DIP5 [A0A109UW57_9SACH].
- H+ + 3 H2O + L-glutamate + phosphate + pyridoxal 5'-phosphate → glyceraldehyde 3-phosphate + L-glutamine + aldehydo-D-ribose 5-phosphate in the cytoplasm. D-ribose 5-phosphate,D-glyceraldehyde 3-phosphate pyridoxal 5-phosphate-lyase (glutamine-hydrolyzing) (reversible) (EC 4.3.3.6, 3.5.1.2), encoded by SNO3 [YFL060C] or SNO2 [YNL334C].
- glyceraldehyde 3-phosphate + L-glutamine + aldehydo-D-ribose 5-phosphate → H+ + 3 H2O + L-glutamate + phosphate + pyridoxal 5'-phosphate in the cytoplasm. D-ribose 5-phosphate,D-glyceraldehyde 3-phosphate pyridoxal 5-phosphate-lyase (glutamine-hydrolyzing) (EC 4.3.3.6, 3.5.1.2), encoded by SNO3 [YFL060C] or SNO2 [YNL334C].
- H+ + 3 H2O + L-glutamate + phosphate + pyridoxal 5'-phosphate → D-ribulose 5-phosphate + glyceraldehyde 3-phosphate + L-glutamine in the cytoplasm. D-ribulose 5-phosphate,D-glyceraldehyde 3-phosphate pyridoxal 5-phosphate-lyase (reversible) (EC 4.3.3.6, 3.5.1.2), encoded by SNZ3 [YFL059W] or AW171_hschr42474 [A0A0X8HSC7_9SACH].
- D-ribulose 5-phosphate + glyceraldehyde 3-phosphate + L-glutamine → H+ + 3 H2O + L-glutamate + phosphate + pyridoxal 5'-phosphate in the cytoplasm. D-ribulose 5-phosphate,D-glyceraldehyde 3-phosphate pyridoxal 5-phosphate-lyase (EC 4.3.3.6, 3.5.1.2), encoded by SNZ3 [YFL059W] or AW171_hschr42474 [A0A0X8HSC7_9SACH].
- L-glutamate + 3-oxopropanoate → 2-oxoglutarate + beta-alanine in the cytoplasm. beta-alanine:2-oxoglutarate aminotransferase (reversible) (EC 2.6.1.19, 2.6.1.55), no gene assigned.
- 2-oxoglutarate + H+ + NADH → NAD + 2-hydroxyglutarate in the cytoplasm. phosphoglycerate dehydrogenase (reversible) (EC 1.1.1.95), no gene assigned.
- NAD + 2-hydroxyglutarate → 2-oxoglutarate + H+ + NADH in the cytoplasm. phosphoglycerate dehydrogenase (EC 1.1.1.95), no gene assigned.
- 2-hydroxyglutarate → glyoxylate + 3 H+ + propionyl-CoA in the cytoplasm. seed:rxn00681, no gene assigned.
- glyoxylate [cytoplasm] → glyoxylate [extracellular]. glyoxylate transport, encoded by AQR1 [YNL065W].
- glyoxylate [extracellular] → glyoxylate [cytoplasm]. glyoxylate transport (reversible), encoded by AQR1 [YNL065W].
- glyoxylate [cytoplasm] → glyoxylate [peroxisome]. glyoxylate transport, no gene assigned.
- glyoxylate [peroxisome] → glyoxylate [cytoplasm]. glyoxylate transport (reversible), no gene assigned.
- glyoxylate + H2O + propionyl-CoA → CoA + H+ + (2R,3S)-3-methylmalate in the cytoplasm. malate/beta-methylmalate synthase (EC 2.3.3.-), no gene assigned.
- NAD + (2R,3S)-3-methylmalate → 2-oxobutanoate + CO2 + NADH in the cytoplasm. (2R,3S)-3-methylmalate:NAD+ oxidoreductase (EC 1.1.1.-, 1.1.1.85), no gene assigned.
- glyoxylate + oxaloacetate → 3-oxalomalate(3-) in the cytoplasm. 3-oxalomalate glyoxylate-lyase (oxaloacetate-forming) (reversible) (EC 4.1.3.13), no gene assigned.
- 3-oxalomalate(3-) → glyoxylate + oxaloacetate in the cytoplasm. 3-oxalomalate glyoxylate-lyase (oxaloacetate-forming) (EC 4.1.3.13), no gene assigned.
- glyoxylate + 3 H+ + propionyl-CoA → 2-hydroxyglutarate in the cytoplasm. seed:rxn00681 (reversible), no gene assigned.
- H+ [cytoplasm] + 3-oxalomalate(3-) [cytoplasm] → H+ [extracellular] + 3-oxalomalate(3-) [extracellular]. 3-Oxalomalate transport via proton symport (reversible), no gene assigned.
- H+ [extracellular] + 3-oxalomalate(3-) [extracellular] → H+ [cytoplasm] + 3-oxalomalate(3-) [cytoplasm]. 3-Oxalomalate transport via proton symport, no gene assigned.
- ATP [cytoplasm] + H2O [cytoplasm] + propionyl-CoA [cytoplasm] → ADP [mitochondrion] + H+ [mitochondrion] + phosphate [mitochondrion] + propionyl-CoA [mitochondrion]. propionyl-CoA transport, no gene assigned.
- 4-methylthio-2-oxobutanoate + L-glutamate → pmet_r_0026 in the cytoplasm. 2-keto-4-methylthiobutyrate transamination (arm), encoded by BAT1 [A0A0X8HUY9_9SACH] or BAT2 [YJR148W] or ARO8 [A0A0X8HUV6_9SACH].
- pmet_r_0026 + 2.584e-07 prot_A0A0X8HUY9 → 2-oxoglutarate + L-methionine in the cytoplasm. 2-keto-4-methylthiobutyrate transamination (No1), encoded by BAT1 [A0A0X8HUY9_9SACH].
- pmet_r_0026 + 2.584e-07 prot_A0A0X8HUV6 → 2-oxoglutarate + L-methionine in the cytoplasm. 2-keto-4-methylthiobutyrate transamination (No2), encoded by ARO8 [A0A0X8HUV6_9SACH].
- acetaldehyde + glyceraldehyde 3-phosphate → 2-deoxy-D-ribose 5-phosphate in the cytoplasm. 2-deoxy-D-ribose-5-phosphate acetaldehyde-lyase (D-glyceraldehyde-3-phosphate-forming) (reversible) (EC 4.1.2.4), no gene assigned.
- 2-deoxy-D-ribose 5-phosphate → acetaldehyde + glyceraldehyde 3-phosphate in the cytoplasm. 2-deoxy-D-ribose-5-phosphate acetaldehyde-lyase (D-glyceraldehyde-3-phosphate-forming) (EC 4.1.2.4), no gene assigned.
- acetaldehyde [cytoplasm] → acetaldehyde [mitochondrion]. acetaldehyde transport (reversible), no gene assigned.
- acetaldehyde [mitochondrion] → acetaldehyde [cytoplasm]. acetaldehyde transport, no gene assigned.
- acetaldehyde [cytoplasm] → acetaldehyde [extracellular]. acetaldehyde transport (reversible), no gene assigned.
- acetaldehyde [extracellular] → acetaldehyde [cytoplasm]. acetaldehyde transport, no gene assigned.
- H2O + L-glutamine → ammonium + L-glutamate in the cytoplasm. glutaminase, encoded by SNO3 [YFL060C] or SNO2 [YNL334C].
- H+ [vacuole] + L-glutamine [cytoplasm] → H+ [cytoplasm] + L-glutamine [vacuole]. L-glutamine transport, encoded by AVT1 [A0A109V0C4_9SACH].
- L-glutamine [cytoplasm] → L-glutamine [nucleus]. L-glutamine transport, no gene assigned.
- L-glutamine [nucleus] → L-glutamine [cytoplasm]. L-glutamine transport (reversible), no gene assigned.
- L-glutamine [cytoplasm] → L-glutamine [mitochondrion]. L-glutamine transport, no gene assigned.
- L-glutamine [mitochondrion] → L-glutamine [cytoplasm]. L-glutamine transport (reversible), no gene assigned.
- 2 ATP + bicarbonate + H2O + L-glutamine → 2 ADP + carbamoyl phosphate + 2 H+ + L-glutamate + phosphate in the cytoplasm. carbamoyl-phosphate synthase (glutamine-hydrolysing) (EC 2.1.3.2, 6.3.5.5), encoded by A0A120K188_9SACH.